Betaine biosynthesis via choline pathway in Physeter macrocephalus

Class: Amine and polyamine biosynthesis. Proteins placed by automatic annotation (unreviewed entries).

Sub-pathway: betaine aldehyde from choline (cytochrome c reductase route)
Step 1 of 1: choline dehydrogenase (EC 1.1.99.1). Genes: CHDH (A0A2Y9SQJ8)
  choline + A = betaine aldehyde + AH2 [RHEA:17433]
